Organism: Sulfodiicoccus acidiphilus. Proteins placed by automatic annotation (unreviewed entries).

Member: beta-ribofuranosylphenol 5'-phosphate synthase (EC 2.4.2.54). Genes: HS1genome_0919 (A0A348B2X8)
  5-phospho-alpha-D-ribose 1-diphosphate + 4-hydroxybenzoate + H(+) = 4-(beta-D-ribofuranosyl)phenol 5'-phosphate + CO2 + diphosphate [RHEA:48556]

Pathway: 5,6,7,8-tetrahydromethanopterin biosynthesis (cofactor biosynthesis) in Sulfodiicoccus acidiphilus.
